TCA cycle in Candidatus Walczuchella monophlebidarum

Genome GCF_000709555.1 (Bacteroidota); 4 of 16 orthologous groups present.

- LeuB, Isocitrate dehydrogenase (COG0473; EC 1.1.1.42): FNIIJ_RS01455 (WP_038436279.1, 351 aa)
  D-threo-isocitrate + NADP(+) = 2-oxoglutarate + CO2 + NADPH
- SucA, 2-oxoglutarate dehydrogenase complex, dehydrogenase (E1) component (COG0567; EC 1.2.4.2): FNIIJ_RS01130 (WP_233485136.1, 924 aa)
  N(6)-[(R)-lipoyl]-L-lysyl-[protein] + 2-oxoglutarate + H(+) = N(6)-[(R)-S(8)-succinyldihydrolipoyl]-L-lysyl-[protein] + CO2
- SucD, Succinyl-CoA synthetase, alpha subunit (COG0074; EC 6.2.1.5): FNIIJ_RS00500 (WP_038436105.1, 296 aa)
  succinate + ATP + CoA = succinyl-CoA + ADP + phosphate
- SucC, Succinyl-CoA synthetase, beta subunit (COG0045; EC 6.2.1.5): FNIIJ_RS01350 (WP_038436256.1, 397 aa)
  succinate + ATP + CoA = succinyl-CoA + ADP + phosphate
Not found in this genome: GltA (COG0372), AcnA (COG1048), AcnB (COG1049), Icd (COG0538), IcdM (COG2838), SdhA (COG1053), SdhB/FrdB (COG0479), TtdA (COG1951), FumA (COG1838), FumC (COG0114), Mdh (COG0039), AllD (COG2055)
